Regulon: Cagra.4622s0005 targets
Species: Capsella grandiflora
Database: PlantRegMap
Method: promoter scan with the factor's binding motif, no further support

Genes with the motif in their promoter (386):
Cagra.0001s0021, Cagra.0003s0004, Cagra.0026s0022, Cagra.0026s0078, Cagra.0026s0079, Cagra.0043s0026, Cagra.0050s0068, Cagra.0084s0053, Cagra.0094s0001, Cagra.0094s0029, Cagra.0096s0006, Cagra.0096s0084, Cagra.0099s0001, Cagra.0104s0012, Cagra.0133s0095, Cagra.0139s0005, Cagra.0147s0053, Cagra.0154s0021, Cagra.0157s0001, Cagra.0157s0004, Cagra.0239s0052, Cagra.0248s0016, Cagra.0248s0087, Cagra.0255s0005, Cagra.0255s0011,
Cagra.0277s0016, Cagra.0301s0065, Cagra.0301s0102, Cagra.0338s0018, Cagra.0345s0006, Cagra.0352s0005, Cagra.0380s0049, Cagra.0389s0014, Cagra.0402s0067, Cagra.0407s0002, Cagra.0417s0012, Cagra.0430s0054, Cagra.0430s0055, Cagra.0448s0014, Cagra.0448s0030, Cagra.0450s0020, Cagra.0456s0010, Cagra.0483s0004, Cagra.0483s0010, Cagra.0483s0081, Cagra.0484s0006, Cagra.0535s0006, Cagra.0542s0019, Cagra.0542s0045, Cagra.0568s0035,
Cagra.0568s0113, Cagra.0568s0232, Cagra.0570s0040, Cagra.0578s0009, Cagra.0596s0013, Cagra.0605s0054, Cagra.0605s0062, Cagra.0605s0063, Cagra.0612s0108, Cagra.0622s0003, Cagra.0629s0025, Cagra.0631s0001, Cagra.0645s0010, Cagra.0650s0010, Cagra.0664s0004, Cagra.0664s0040, Cagra.0664s0050, Cagra.0664s0054, Cagra.0664s0059, Cagra.0666s0043, Cagra.0686s0008, Cagra.0686s0020, Cagra.0690s0003, Cagra.0690s0048, Cagra.0691s0006,
Cagra.0691s0007, Cagra.0701s0008, Cagra.0716s0009, Cagra.0716s0077, Cagra.0751s0027, Cagra.0751s0032, Cagra.0792s0006, Cagra.0796s0015, Cagra.0799s0067, Cagra.0824s0043, Cagra.0824s0101, Cagra.0824s0120, Cagra.0839s0001, Cagra.0844s0010, Cagra.0891s0029, Cagra.0897s0030, Cagra.0914s0003, Cagra.0914s0004, Cagra.0917s0051, Cagra.0925s0034, Cagra.0925s0080, Cagra.0926s0003, Cagra.0943s0009, Cagra.0990s0001, Cagra.0993s0001,
Cagra.0993s0018, Cagra.0998s0007, Cagra.0998s0022, Cagra.0998s0027, Cagra.10066s0001, Cagra.1013s0040, Cagra.1013s0053, Cagra.1013s0065, Cagra.1022s0001, Cagra.10290s0005, Cagra.10304s0009, Cagra.1036s0022, Cagra.1036s0023, Cagra.1036s0054, Cagra.1062s0035, Cagra.10726s0004, Cagra.1080s0001, Cagra.1085s0084, Cagra.11026s0002, Cagra.11220s0006, Cagra.1125s0007, Cagra.1131s0015, Cagra.1131s0016, Cagra.1136s0012, Cagra.1136s0013,
Cagra.1136s0015, Cagra.11472s0001, Cagra.1148s0021, Cagra.1150s0008, Cagra.1157s0019, Cagra.1183s0004, Cagra.1189s0034, Cagra.1195s0024, Cagra.1209s0008, Cagra.1211s0006, Cagra.1216s0008, Cagra.1225s0044, Cagra.1225s0045, Cagra.1226s0092, Cagra.1232s0017, Cagra.1232s0018, Cagra.1249s0005, Cagra.12607s0004, Cagra.1262s0033, Cagra.13025s0012, Cagra.13063s0001, Cagra.13596s0007, Cagra.1361s0044, Cagra.1365s0047, Cagra.1365s0064,
Cagra.1365s0079, Cagra.1365s0105, Cagra.1365s0109, Cagra.1372s0023, Cagra.1401s0001, Cagra.1443s0010, Cagra.1443s0015, Cagra.1451s0011, Cagra.1472s0012, Cagra.14976s0001, Cagra.15036s0031, Cagra.15036s0054, Cagra.1508s0053, Cagra.1508s0054, Cagra.1508s0136, Cagra.1508s0157, Cagra.1508s0158, Cagra.1517s0023, Cagra.15322s0004, Cagra.15569s0001, Cagra.1562s0031, Cagra.1562s0036, Cagra.16178s0002, Cagra.16178s0003, Cagra.1629s0085,
Cagra.1632s0019, Cagra.1642s0033, Cagra.1642s0064, Cagra.1655s0042, Cagra.1671s0190, Cagra.1671s0191, Cagra.1671s0200, Cagra.1671s0225, Cagra.1671s0233, Cagra.1671s0289, Cagra.1671s0313, Cagra.1671s0314, Cagra.1671s0316, Cagra.1671s0341, Cagra.1671s0407, Cagra.1674s0003, Cagra.1704s0001, Cagra.1704s0002, Cagra.1707s0011, Cagra.17216s0002, Cagra.1725s0018, Cagra.1725s0019, Cagra.17591s0001, Cagra.17706s0001, Cagra.1777s0020,
Cagra.1777s0021, Cagra.1787s0004, Cagra.1787s0006, Cagra.1822s0062, Cagra.1822s0072, Cagra.1838s0033, Cagra.1873s0012, Cagra.18742s0003, Cagra.1889s0004, Cagra.1917s0013, Cagra.1952s0002, Cagra.1952s0022, Cagra.1968s0035, Cagra.1968s0143, Cagra.1981s0022, Cagra.2007s0012, Cagra.2007s0038, Cagra.2026s0003, Cagra.2026s0014, Cagra.20712s0001, Cagra.2097s0024, Cagra.2104s0018, Cagra.2111s0001, Cagra.21133s0001, Cagra.2117s0045,
Cagra.2129s0006, Cagra.21329s0001, Cagra.2175s0027, Cagra.2179s0009, Cagra.21902s0002, Cagra.2204s0003, Cagra.2230s0005, Cagra.2238s0011, Cagra.2240s0013, Cagra.22666s0002, Cagra.2281s0009, Cagra.2306s0009, Cagra.2310s0014, Cagra.2310s0018, Cagra.2310s0020, Cagra.2337s0007, Cagra.2350s0028, Cagra.2350s0109, Cagra.2356s0001, Cagra.2381s0010, Cagra.2438s0032, Cagra.2440s0001, Cagra.2460s0019, Cagra.24786s0001, Cagra.2495s0018,
Cagra.2515s0045, Cagra.2520s0001, Cagra.25240s0001, Cagra.2552s0007, Cagra.2584s0001, Cagra.25917s0002, Cagra.2613s0001, Cagra.2614s0003, Cagra.2622s0028, Cagra.2622s0046, Cagra.2623s0009, Cagra.2692s0040, Cagra.2704s0002, Cagra.27230s0001, Cagra.27435s0001, Cagra.27443s0001, Cagra.2762s0001, Cagra.27644s0001, Cagra.2767s0002, Cagra.27717s0001, Cagra.2774s0010, Cagra.2793s0002, Cagra.28063s0002, Cagra.2826s0006, Cagra.2848s0057,
Cagra.2897s0010, Cagra.29035s0001, Cagra.29065s0001, Cagra.30140s0001, Cagra.3132s0017, Cagra.3132s0028, Cagra.3136s0001, Cagra.3166s0037, Cagra.3262s0016, Cagra.3264s0003, Cagra.3325s0010, Cagra.3346s0026, Cagra.3356s0007, Cagra.3356s0092, Cagra.3402s0002, Cagra.3467s0041, Cagra.3501s0068, Cagra.3501s0168, Cagra.3517s0019, Cagra.3527s0011, Cagra.3528s0011, Cagra.3631s0012, Cagra.3641s0021, Cagra.3782s0011, Cagra.3782s0030,
Cagra.3823s0009, Cagra.3841s0004, Cagra.3849s0001, Cagra.3924s0011, Cagra.3957s0005, Cagra.3957s0007, Cagra.4003s0016, Cagra.4031s0015, Cagra.4063s0001, Cagra.4084s0002, Cagra.4091s0009, Cagra.4091s0010, Cagra.4091s0016, Cagra.4091s0021, Cagra.4138s0008, Cagra.4138s0020, Cagra.4395s0099, Cagra.4395s0126, Cagra.4395s0158, Cagra.4440s0004, Cagra.4444s0001, Cagra.4546s0001, Cagra.4586s0006, Cagra.4714s0005, Cagra.4845s0013,
Cagra.4908s0001, Cagra.4909s0037, Cagra.4909s0039, Cagra.4909s0040, Cagra.4909s0051, Cagra.4936s0001, Cagra.4960s0002, Cagra.4960s0004, Cagra.5070s0002, Cagra.5118s0002, Cagra.5118s0027, Cagra.5172s0004, Cagra.5180s0003, Cagra.5222s0004, Cagra.5557s0005, Cagra.5557s0006, Cagra.5647s0046, Cagra.5647s0047, Cagra.5647s0049, Cagra.5647s0055, Cagra.5650s0011, Cagra.5742s0020, Cagra.5770s0008, Cagra.5862s0004, Cagra.5862s0018,
Cagra.5905s0002, Cagra.5905s0012, Cagra.5950s0004, Cagra.5954s0007, Cagra.6152s0006, Cagra.6152s0007, Cagra.6160s0007, Cagra.6254s0045, Cagra.6254s0047, Cagra.6273s0008, Cagra.6296s0003, Cagra.6304s0002, Cagra.6321s0005, Cagra.6622s0009, Cagra.6745s0007, Cagra.6942s0048, Cagra.7053s0010, Cagra.7055s0003, Cagra.7309s0001, Cagra.7458s0002, Cagra.7937s0001, Cagra.7993s0003, Cagra.8024s0004, Cagra.8333s0003, Cagra.8372s0006,
Cagra.8372s0013, Cagra.8472s0005, Cagra.8563s0001, Cagra.8586s0005, Cagra.8707s0003, Cagra.8942s0001, Cagra.9568s0009, Cagra.9701s0003, Cagra.9757s0005, Cagra.9781s0002, Cagra.9785s0006
